Organism: Brevundimonas variabilis. Proteins placed by automatic annotation (unreviewed entries).

Sub-pathway: succinyl-CoA from propanoyl-CoA
Step 1 of 3: propionyl-CoA carboxylase (EC 6.4.1.3). Genes: GGR13_000928 (A0A7W9CGQ6)
  propanoyl-CoA + hydrogencarbonate + ATP = (S)-methylmalonyl-CoA + ADP + phosphate + H(+) [RHEA:23720]

Pathway: propanoyl-CoA degradation (metabolic intermediate metabolism) in Brevundimonas variabilis.
